Organism: Marchantia polymorpha
Source: MapMan bin assignment (MapMan store resource 538)

Regulatory protein (2):
mapoly0003s0268 mapoly0050s0023

MapMan bin: External stimuli response > multi-stress
Identifier: 26.12
Parent bin: External stimuli response
Child terms with annotated genes: External stimuli response > multi-stress > regulatory stress-responsive protein (TSPO) (2)
